1,6-anhydro-N-acetylmuramate degradation in Vitreoscilla filiformis

Class: Amino-sugar metabolism. Proteins placed by automatic annotation (unreviewed entries).

Member: anhydro-N-acetylmuramic acid kinase (EC 2.7.1.170). Genes: anmK (VITFI_CDS1479, A0A221KEI7)
  1,6-anhydro-N-acetyl-beta-muramate + ATP + H2O = N-acetyl-D-muramate 6-phosphate + ADP + H(+) [RHEA:24952]
